Organism: Capsella rubella

Inferred computationally, by protein orthology, from the curated rice pathway; names of forms and residue numbers follow that pathway's proteins.

Steps (the source gives no order):

1. Expression of ARF1
Outputs: Carubv10022415m
Location: nucleoplasm

2. Expression of MPK3
Outputs: Homologues of MPK3
Location: nucleoplasm
Where:
  Homologues of MPK3 = any of Carubv10019032m, Carubv10023366m

3. Expression of MPK6
Outputs: Homologues of MPK3
Location: nucleoplasm
Activators (+): IAA
Where:
  IAA = indole-3-acetic acid

Members (3): Carubv10019032m, Carubv10022415m, Carubv10023366m

These steps make up the pathway: Root elongation
Plant Reactome R-CRU-9675508

Parent pathway: Root structure development